One subsystem of EMBL GEMs Bartonella henselae str Houston 1, a genome-scale metabolic model of Bartonella henselae str Houston 1: 3 reactions and 2 genes.
The model file names no subsystems; reactions are grouped by the subsystem or pathway that their identifiers have in BiGG, VMH, KEGG or MetaCyc, so a group may be only a fragment of its pathway.

reaction | equation | compartment | EC | gene rule | PMID
HSDx | L-Homoserine + NAD+ ⇌ L-Aspartate 4-semialdehyde + H+ + NADH | cytosol | 1.1.1.3 | K8O99_RS02485 | -
L-allo-Threonine Aldolase | L-Allo-threonine → Acetaldehyde + Glycine | cytosol | 4.1.2.5 | glyA | -
Threonine aldolase | L-Threonine → Acetaldehyde + Glycine | cytosol | 4.1.2.5 | glyA | -

Genes: K8O99_RS02485, glyA

Subsystem: Glycine, serine, alanine, and threonine metabolism